Organism: Digitaria exilis
Source: MapMan bin assignment (PLAZA 5.0)

Genes assigned to this bin (6):
Dexi1B01G0010850, Dexi2B01G0001990, Dexi5B01G0001280, Dexi1A01G0011430, Dexi5A01G0001160, Dexi2A01G0002030

MapMan bin: Cell cycle organisation > organelle division > plastid division > ARC5-recruitment factor (PDV)
Identifier: 13.6.1.4
Parent bin: Cell cycle organisation > organelle division > plastid division
